# Quorum sensing - Phnomibacter ginsenosidimutans
KEGG pathway fls02024
Organism: Phnomibacter ginsenosidimutans (Prokaryotes > Bacteria > Bacteroidota > Phnomibacter)
Projected from a reference pathway through KEGG orthologs, so not all of it need apply to this organism.
Only part of this genome's gene assignments is listed here.
Class: Cellular Processes > Cellular community - prokaryotes

Quorum sensing (QS) is a regulatory system that allows bacteria to share information about cell density and adjust gene expression accordingly. All QS bacteria produce and release chemical signal molecules called autoinducers (AIs) that increase in concentration as a function of cell density. The most commonly studied AIs belong to one of the following three categories: acylated homoserine lactones, also referred to as AI-1, used by Gram-negative bacteria; peptide signals, used by Gram-positive bacteria; and AI-2, used by both Gram-negative and Gram-positive bacteria. QS can be divided into at least 4 steps: production of AIs by the bacterial cell; release of AIs, either actively or passively, into the surrounding environment; recognition of AIs by specific receptors; and leading to changes in gene regulation once they exceed a threshold concentration. The processes controlled by QS include virulence, competence, conjugation, antibiotic production, motility, sporulation, and biofilm formation.

Genes:
* GLV81_00670: anthranilate synthase component I family protein [K01657; EC 4.1.3.27]
* GLV81_00680: aminodeoxychorismate/anthranilate synthase component II [K01658; EC 4.1.3.27]
* GLV81_13485: AMP-binding protein [K01897; EC 6.2.1.3]
* secA (GLV81_05340): preprotein translocase subunit SecA [K03070; EC 7.4.2.8]
* secE (GLV81_05715): preprotein translocase subunit SecE [K03073]
* secY (GLV81_13640): preprotein translocase subunit SecY [K03076]
* GLV81_05315: signal recognition particle protein [K03106; EC 3.6.5.4]
* ftsY (GLV81_05645): fused signal recognition particle receptor [K03110]
* yajC (GLV81_06290): preprotein translocase subunit YajC [K03210]
* ribD (GLV81_07030): bifunctional diaminohydroxyphosphoribosylaminopyrimidine deaminase/5-amino-6-(5-phosphoribosylamino)uracil reductase RibD [K11752; EC 3.5.4.26, 1.1.1.193]
* GLV81_07715: T9SS type A sorting domain-containing protein [K20276]
